Glyoxylate cycle in Microbacterium foliorum

Class: Carbohydrate metabolism. Proteins placed by automatic annotation (unreviewed entries).

Sub-pathway: (S)-malate from isocitrate
Step 2 of 2: malate synthase (EC 2.3.3.9). Genes: aceB (RN50_01409, A0A0F0KST9)
  glyoxylate + acetyl-CoA + H2O = (S)-malate + CoA + H(+) [RHEA:18181]
